A KEGG organism pathway
Organism: Methanocella paludicola (Prokaryotes > Archaea > Methanobacteriota > Methanocella)
Projected from a reference pathway through KEGG orthologs, so not all of it need apply to this organism.

[Reactions]
Acetyl-CoA <=> Acetoacetyl-CoA. 2 Acetyl-CoA <=> CoA + Acetoacetyl-CoA (R00238, EC 2.3.1.9). Catalysed by acetyl-CoA C-acetyltransferase: MCP_2748.
Acetoacetyl-CoA + Acetyl-CoA => (S)-3-Hydroxy-3-methylglutaryl-CoA. (S)-3-Hydroxy-3-methylglutaryl-CoA + CoA <=> Acetyl-CoA + H2O + Acetoacetyl-CoA (R01978, EC 2.3.3.10). Catalysed by hydroxymethylglutaryl-CoA synthase: MCP_2747.
(R)-Malate <=> Pyruvate. (R)-Malate + NAD+ <=> Pyruvate + CO2 + NADH + H+ (R00215, EC 1.1.1.83). Catalysed by tartrate dehydrogenase/decarboxylase / D-malate dehydrogenase: leuB (MCP_2993).
Pyruvate => (S)-2-Acetolactate. (S)-2-Acetolactate + CO2 <=> 2 Pyruvate (R00226, EC 2.2.1.6). Catalysed by acetolactate synthase I/II/III large subunit: ilvB (MCP_2700); acetolactate synthase I/III small subunit: ilvN (MCP_2699).
(S)-2-Acetolactate => (R)-Acetoin. (S)-2-Acetolactate <=> (R)-Acetoin + CO2 (R02948, EC 4.1.1.5). Catalysed by acetolactate decarboxylase: MCP_1230.
Pyruvate => Acetyl-CoA. 2 Reduced ferredoxin + Acetyl-CoA + CO2 + 2 H+ <=> 2 Oxidized ferredoxin + Pyruvate + CoA (R01196, EC 1.2.7.1). Catalysed by pyruvate ferredoxin oxidoreductase alpha subunit: MCP_2613, MCP_1257; pyruvate ferredoxin oxidoreductase beta subunit: MCP_1258, MCP_2614; pyruvate ferredoxin oxidoreductase delta subunit: MCP_1255, MCP_2612; pyruvate ferredoxin oxidoreductase gamma subunit: MCP_2611, MCP_1256.

[Compounds on the reference map, across all species]
Pyruvate; Acetyl-CoA; L-Glutamate; 2-Oxoglutarate; Succinate; Succinyl-CoA; Fumarate; Methanol; Butanoyl-CoA; Acetoacetate; Acetone; Succinate semialdehyde; Butanoic acid; Acetoacetyl-CoA; 4-Aminobutanoate; (S)-3-Hydroxy-3-methylglutaryl-CoA; (R)-Malate; Diacetyl; (R)-Acetoin; Crotonoyl-CoA; 4-Hydroxybutanoic acid; (R)-3-Hydroxybutanoate; (S)-3-Hydroxybutanoyl-CoA; Maleic acid; Butanal; (S)-Acetoin; Propan-2-ol; Vinylacetyl-CoA; Glutaconyl-1-CoA; Butanoylphosphate; 2-Hydroxyglutarate; (R,R)-Butane-2,3-diol; (S,S)-Butane-2,3-diol; 2-Hydroxyglutaryl-CoA; (R)-3-Hydroxybutanoyl-CoA; (R)-3-((R)-3-Hydroxybutanoyloxy)butanoate; (S)-2-Acetolactate; 1-Butanol; Poly-beta-hydroxybutyrate; 3-Butynoate; 3-Butyn-1-al; 3-Butyn-1-ol; 4-Hydroxybutyryl-CoA; Methyl acetate; meso-2,3-Butanediol; Propane; Butane

The pathway described above: Butanoate metabolism - Methanocella paludicola
KEGG pathway mpd00650
Class: Metabolism > Carbohydrate metabolism

[Related pathways]
Glycolysis / Gluconeogenesis; Citrate cycle (TCA cycle); Alanine, aspartate and glutamate metabolism; Arginine and proline metabolism; Pyruvate metabolism; Vitamin B6 metabolism
